# Cellular respiration > oxidative phosphorylation > NADH dehydrogenase complex > non-core modules > beta subcomplex > component NDUFB8

Organism: Oryza alta
Source: MapMan bin assignment (PLAZA 5.0)

Genes assigned to this bin (3):
- GWHGAZTO061988
- GWHGAZTO009701
- GWHGAZTO061989

Identifier: 2.4.1.4.2.6
Parent bin: Cellular respiration > oxidative phosphorylation > NADH dehydrogenase complex > non-core modules > beta subcomplex
